One subsystem of EMBL GEMs Enterovibrio norvegicus DSM 15893, a genome-scale metabolic model of Enterovibrio norvegicus DSM 15893: 4 reactions and 5 genes.
The model file names no subsystems; reactions are grouped by the subsystem or pathway that their identifiers have in BiGG, VMH, KEGG or MetaCyc, so a group may be only a fragment of its pathway.

reaction | equation | compartment | EC | gene rule | PMID
Glycerol-3-phosphate dehydrogenase (FAD) | FAD + Glycerol 3-phosphate -> Dihydroxyacetone phosphate + FADH2 | cytosol | 1.1.99.5 | glpD [WP_074928098_1] | -
Isobutyryl-CoA mutase | Butanoyl-CoA <-> Isobutyryl-CoA | cytosol | 5.4.99.13 | - | -
Inositol 2-dehydrogenase | Myo-Inositol + NAD+ -> H+ + NADH + 2-Inosose | cytosol | 1.1.1.18 | iolG [WP_017013896_1] or BM082_RS23130 [WP_017017565_1] or BM082_RS07565 [WP_074926276_1] | -
3-oxoacid CoA-transferase (Succinyl-CoA: acetoacetate) | Acetoacetate + Succinyl-CoA -> Acetoacetyl-CoA + Succinate | cytosol | 2.8.3.5 | BM082_RS23275 [WP_074928830_1] | -

Genes: glpD, iolG, BM082_RS23130, BM082_RS07565, BM082_RS23275

Subsystem: Central Metabolism